L-serine biosynthesis in Lachnospira eligens ATCC 27750

Class: Amino-acid biosynthesis. Proteins placed by automatic annotation (unreviewed entries).

Sub-pathway: L-serine from 3-phospho-D-glycerate
Step 1 of 3: phosphoglycerate dehydrogenase (EC 1.1.1.95); 2-oxoglutarate reductase (EC 1.1.1.399). Genes: EUBELI_00765 (C4Z569)
  (2R)-3-phosphoglycerate + NAD(+) = 3-phosphooxypyruvate + NADH + H(+) [RHEA:12641]
  (R)-2-hydroxyglutarate + NAD(+) = 2-oxoglutarate + NADH + H(+) [RHEA:49612]
Step 2 of 3: phosphoserine transaminase (EC 2.6.1.52). Genes: serC (EUBELI_00764, C4Z568)
  O-phospho-L-serine + 2-oxoglutarate = 3-phosphooxypyruvate + L-glutamate [RHEA:14329]
  4-(phosphooxy)-L-threonine + 2-oxoglutarate = (R)-3-hydroxy-2-oxo-4-phosphooxybutanoate + L-glutamate [RHEA:16573]
